L-serine biosynthesis in Elaeis guineensis

Class: Amino-acid biosynthesis. Proteins placed by automatic annotation (unreviewed entries).

Sub-pathway: L-serine from 3-phospho-D-glycerate
Step 1 of 3: phosphoglycerate dehydrogenase (EC 1.1.1.95). Genes: LOC105039735 (A0A6I9QSA9), LOC105049537 (A0A6I9RJR4), LOC105050358 (A0A6I9RL36)
  (2R)-3-phosphoglycerate + NAD(+) = 3-phosphooxypyruvate + NADH + H(+) [RHEA:12641]
Step 2 of 3: phosphoserine transaminase (EC 2.6.1.52). Genes: LOC105053256 (A0A6I9RUP1)
  O-phospho-L-serine + 2-oxoglutarate = 3-phosphooxypyruvate + L-glutamate [RHEA:14329]
  4-(phosphooxy)-L-threonine + 2-oxoglutarate = (R)-3-hydroxy-2-oxo-4-phosphooxybutanoate + L-glutamate [RHEA:16573]
Step 3 of 3: phosphoserine phosphatase (EC 3.1.3.3). Genes: LOC105056098 (A0A6I9S239), LOC105058085 (A0A6I9S923)
  O-phospho-L-serine + H2O = L-serine + phosphate [RHEA:21208]
